# African trypanosomiasis - Myotis daubentonii (Daubenton's bat)
KEGG pathway mdt05143
Organism: Myotis daubentonii (Daubenton's bat) (Eukaryotes > Animals > Mammals > Chiroptera)
Derived from the reference map by orthology, which does not show that the pathway is active here.
Class: Human Diseases > Infectious disease: parasitic

Trypanosoma brucei, the parasite responsible for African trypanosomiasis (sleeping sickness), are spread by the tsetse fly in sub-Saharan Africa. The parasites are able to pass through the blood-brain barrier and cause neurological damage by inducing cytokines like TNF alpha, IFN gamma, and IL1. These cytokines and other metabolites such as nitric oxide and somnogenic prostaglandin D2 disturb circadian rhythms in patients with African trypanosomiasis.

Interactions and regulation (reference wiring, genes placed by orthology):
* TNF induces expression of VCAM1, SELE and ICAM1.
* FASLG activates FAS by binding.
* TWF2 activates MYD88.
* IFNG induces expression of ICAM1 and IDO2/IDO1.
* F2RL1 activates 132212019 [GNAQ].
* 132212019 [GNAQ] indirectly activates PLCB2 group (PLCB2, PLCB4, PLCB1, PLCB3).
* PLCB2 group indirectly activates PRKCA/PRKCB/PRKCG via Calcium cation.

Genes:
* IDO2 (132228621): indoleamine 2,3-dioxygenase [K00463; EC 1.13.11.52]
* IDO1 (132228622): indoleamine 2,3-dioxygenase [K00463; EC 1.13.11.52]
* THOP1 (132235224): thimet oligopeptidase [K01392; EC 3.4.24.15]
* PRKCA (132218608): protein kinase C alpha type isoform X1 [K02677; EC 2.7.11.13]
* TNF (132236583): tumor necrosis factor [K03156]
* F2RL1 (132233509): coagulation factor II (thrombin) receptor-like 1 [K04234]
* FASLG (132220415): tumor necrosis factor ligand superfamily member 6 [K04389]
* FAS (132214976): tumor necrosis factor receptor superfamily member 6 isoform X1 [K04390]
* IL1B (132213110): interleukin-1 beta [K04519]
* 132212019: guanine nucleotide-binding protein G(q) subunit alpha [K04634]
* IFNG (132226175): interferon gamma [K04687]
* MYD88 (132215714): myeloid differentiation primary response protein MyD88 isoform X1 [K04729]
* IL6 (132243029): interleukin-6 [K05405]
* IL12A (132229142): interleukin-12 subunit alpha [K05406]
* IL12B (132234353): interleukin-12 subunit beta [K05425]
* IL10 (132220480): interleukin-10 [K05443]
* IL18 (132240553): interleukin 18 [K05482]
* PLCB2 (132239051): 1-phosphatidylinositol 4,5-bisphosphate phosphodiesterase beta-2 [K05858; EC 3.1.4.11]
* PLCB4 (132239361): 1-phosphatidylinositol 4,5-bisphosphate phosphodiesterase beta-4 isoform X1 [K05858; EC 3.1.4.11]
* PLCB1 (132239363): 1-phosphatidylinositol 4,5-bisphosphate phosphodiesterase beta-1 isoform X1 [K05858; EC 3.1.4.11]
* PLCB3 (132241471): 1-phosphatidylinositol 4,5-bisphosphate phosphodiesterase beta-3 [K05858; EC 3.1.4.11]
* LAMA4 (132236980): laminin subunit alpha-4 isoform X1 [K06241]
* ICAM1 (132235070): intercellular adhesion molecule 1 isoform X1 [K06490]
* SELE (132221083): selectin, endothelial cell [K06494]
* VCAM1 (132221328): vascular cell adhesion protein 1 isoform X1 [K06527]
* 132225700: immunoglobulin heavy chain [K06856]
* APOA1 (132241989): apolipoprotein A-I [K08757]
* TWF2 (132215785): toll-like receptor 9 [K10161]
* NPPA (132229799): natriuretic peptide A [K12334]
* PRKCB (132232673): protein kinase C beta type isoform X1 [K19662; EC 2.7.11.13]
* PRKCG (132216549): protein kinase C gamma type [K19663; EC 2.7.11.13]
